Gut microbiome atlas model msp_0533: alpha-Linolenic acid metabolism
Organism: unclassified Roseburia (metagenomic species pangenome msp_0533)
3 reactions.
The model file names no subsystems; reactions are grouped by the subsystem or pathway that their identifiers have in BiGG, VMH, KEGG or MetaCyc, so a group may be only a fragment of its pathway.

- H2O + trans-2-Enoyl-OPC8-CoA -> 3-Hydroxy-OPC8-CoA in the cytosol. rxn07679 (EC 4.2.1.17, 4.2.1.74), no gene assigned.
- H2O + trans-2-Enoyl-OPC6-CoA -> 3-Hydroxy-OPC6-CoA in the cytosol. rxn07683 (EC 4.2.1.17, 4.2.1.74), no gene assigned.
- H2O + trans-2-Enoyl-OPC4-CoA -> 3-Hydroxy-OPC4-CoA in the cytosol. rxn07687 (EC 4.2.1.17, 4.2.1.74), no gene assigned.